Organism: Populus trichocarpa
Source: PlantRegMap
Method: promoter motif matches that lie in conserved elements or pass the FunTFBS conservation filter

Targets with a functional binding site (FunTFBS) (26):
Potri.001G411300, Potri.002G058500, Potri.002G116000, Potri.002G231800, Potri.003G034100, Potri.003G055700, Potri.004G017600, Potri.004G051800, Potri.004G141200, Potri.005G186900, Potri.005G202700, Potri.005G242900, Potri.006G020400, Potri.007G053400, Potri.008G012600, Potri.009G089200, Potri.009G101900, Potri.010G112900, Potri.011G061800, Potri.011G149700, Potri.014G063700, Potri.014G150300, Potri.015G029100, Potri.016G126400, Potri.017G094900,
Potri.018G000700

Targets with a motif in a conserved element (162):
Potri.001G020900, Potri.001G021300, Potri.001G062000, Potri.001G073900, Potri.001G074700, Potri.001G106900, Potri.001G112400, Potri.001G133700, Potri.001G153900, Potri.001G165000, Potri.001G194200, Potri.001G198300, Potri.001G207700, Potri.001G243000, Potri.001G266900, Potri.001G273900, Potri.001G292100, Potri.001G311700, Potri.001G392000, Potri.001G398700, Potri.001G437100, Potri.001G438800, Potri.001G457600, Potri.002G003800, Potri.002G009900,
Potri.002G059400, Potri.002G079100, Potri.002G083200, Potri.002G107900, Potri.002G111000, Potri.002G122600, Potri.002G164200, Potri.002G196200, Potri.002G197300, Potri.002G231300, Potri.002G236200, Potri.002G238900, Potri.002G253900, Potri.002G255200, Potri.002G262100, Potri.003G073700, Potri.003G124500, Potri.003G132700, Potri.003G156500, Potri.003G157100, Potri.003G171500, Potri.004G005800, Potri.004G007500, Potri.004G034900, Potri.004G037700,
Potri.004G061500, Potri.004G133100, Potri.004G148500, Potri.004G148700, Potri.004G185900, Potri.005G001000, Potri.005G025500, Potri.005G046000, Potri.005G071400, Potri.005G121100, Potri.005G130200, Potri.005G142600, Potri.005G166400, Potri.005G178300, Potri.005G199800, Potri.005G208900, Potri.005G228800, Potri.005G248700, Potri.005G251200, Potri.006G173800, Potri.006G192700, Potri.006G221900, Potri.006G222000, Potri.006G222700, Potri.006G223000,
Potri.006G233300, Potri.006G253900, Potri.006G276500, Potri.007G033400, Potri.007G048900, Potri.007G059700, Potri.007G083400, Potri.007G090900, Potri.007G137500, Potri.008G021900, Potri.008G040600, Potri.008G053600, Potri.008G057600, Potri.008G061900, Potri.008G097700, Potri.008G116900, Potri.008G133400, Potri.008G170700, Potri.008G172300, Potri.008G222800, Potri.008G222900, Potri.009G063000, Potri.009G063200, Potri.009G086600, Potri.009G094700,
Potri.009G098200, Potri.009G138400, Potri.009G141400, Potri.009G154900, Potri.010G016700, Potri.010G021300, Potri.010G021400, Potri.010G129400, Potri.010G134900, Potri.010G164600, Potri.010G187100, Potri.010G196100, Potri.010G201900, Potri.010G216700, Potri.010G226800, Potri.011G006100, Potri.011G070900, Potri.011G094200, Potri.011G094300, Potri.011G134800, Potri.011G156500, Potri.012G023800, Potri.012G057600, Potri.012G063200, Potri.012G118200,
Potri.013G001300, Potri.013G022900, Potri.013G115400, Potri.013G131400, Potri.014G013300, Potri.014G022500, Potri.014G042600, Potri.014G055100, Potri.014G113900, Potri.014G120800, Potri.014G122300, Potri.014G154200, Potri.014G155000, Potri.014G177800, Potri.015G006900, Potri.015G048100, Potri.015G102200, Potri.015G135600, Potri.016G043600, Potri.016G045500, Potri.016G051500, Potri.017G001000, Potri.018G036000, Potri.018G062600, Potri.018G096600,
Potri.018G096700, Potri.018G147200, Potri.019G024200, Potri.019G032700, Potri.019G033000, Potri.019G051900, Potri.019G099700, Potri.019G126000, Potri.019G126900, Potri.T104800, Potri.T107700, Potri.T132300

Regulon: Potri.013G091400 targets
